EMBL GEMs Tenacibaculum holothuriorum S2 2: 4 hydroxyphenylacetate catabolism
Organism: Tenacibaculum holothuriorum S2 2
6 reactions and 3 genes.
The model file names no subsystems; reactions are grouped by the subsystem or pathway that their identifiers have in BiGG, VMH, KEGG or MetaCyc, so a group may be only a fragment of its pathway.

1. 4 hydroxyphenylacetate 3 monooxygenase nadh, EC 1.14.14.9
   H+ + NADH + O2 + 4-Hydroxyphenylacetate => H2O + NAD+ + 3-4-Dihydroxyphenylacetate  (cytosol)
   Genes: WP_086031003.1

2. 3 4 dihydroxyphenylacetate 2 3 dioxygenase, EC 1.13.11.15
   O2 + 3-4-Dihydroxyphenylacetate => H+ + 2-Hydroxy-5-carboxymethylmuconate-Semialdehyde  (cytosol)

3. 4 carboxy 2 hydroxymuconate 6 semialdehyde dehydrogenase, EC 1.2.1.60
   H2O + NAD+ + 2-Hydroxy-5-carboxymethylmuconate-Semialdehyde => 2 H+ + NADH + 5-Carboxymethyl-2-hydroxymuconate  (cytosol)
   Genes: WP_086030398.1

4. 5 carboxy 2 oxohept 3 enedioate decarboxylation
   H+ + 5-Carboxy-2-oxohept-3-enedioate => CO2 + 2-Hydroxyhepta-2-4-dienedioate  (cytosol)
   Genes: WP_086030139.1

5. 2hh24dd hydratase
   H2O + 2-Hydroxyhepta-2-4-dienedioate => 4-Hydroxy-2-ketopimelate  (cytosol)

6. 4h2kpi Lyase, EC 4.1.2.52
   4-Hydroxy-2-ketopimelate => Pyruvate + Succinic semialdehyde  (cytosol)

Genes: WP_086030398.1, WP_086031003.1, WP_086030139.1